superpathway of scopolin and esculin biosynthesis

Organism: Ananas comosus
Source: PineappleCyc enzyme list, placed on PMN pathways by enzyme name (computationally predicted pathway/genome database)

Steps:
[phenylpropanoid biosynthesis, initial reactions]
1. L-phenylalanine => trans-cinnamate + ammonium (EC 4.3.1.25, 4.3.1.24; PHENYLALANINE-AMMONIA-LYASE-RXN)
   enzyme: phenylalanine ammonia-lyase, encoded by Aco013943, Aco027752, Aco020618, Aco007727, Aco006987, Aco010091
2. H+ + trans-cinnamate + dioxygen + NADPH => H2O + NADP+ + 4-coumarate (EC 1.14.13.11; TRANS-CINNAMATE-4-MONOOXYGENASE-RXN)
   enzyme: cinnamate 4-hydroxylase, encoded by Aco012235, Aco008311, Aco011149, Aco007124
3. 4-coumarate => (E)-2,4-dihydroxycinnamate (EC 1; RXN-14167)
   no enzyme is linked to this step in the database
4. (E)-2,4-dihydroxycinnamate => (Z)-2,4-dihydroxycinnamate (EC 5.2; RXN-14166)
   no enzyme is linked to this step in the database
5. (Z)-2,4-dihydroxycinnamate => umbelliferone (RXN-14168)
   no enzyme is linked to this step in the database
6. umbelliferone => esculetin (RXN-14165)
   no enzyme is linked to this step in the database
7. S-adenosyl-L-methionine + esculetin => scopoletin + S-adenosyl-L-homocysteine + H+ (EC 2.1.1; RXN-13473)
   no enzyme is linked to this step in the database
8. H+ + 4-coumarate + NADPH + dioxygen => trans-caffeate + H2O + NADP+ (EC 1.14.14.96; RXN-1103)
   enzyme: 4-coumarte,NADPH:oxygen oxidoreductase (3-hydroxylating), encoded by Aco023780, Aco021909, Aco004121
   follows step 2
9. S-adenosyl-L-methionine + trans-caffeate => H+ + ferulate + S-adenosyl-L-homocysteine (EC 2.1.1.68; RXN-1104)
   enzyme: caffeate O-methyltransferase, encoded by Aco017493
10. ferulate + 2-oxoglutarate + dioxygen => (E)-6'-hydroxyferulate + succinate + CO2 (RXN-14071)
   no enzyme is linked to this step in the database
11. (E)-6'-hydroxyferulate => (Z)-6'-hydroxyferulate (EC 5.2; RXN-14070)
   no enzyme is linked to this step in the database
12. (Z)-6'-hydroxyferulate => scopoletin (RXN-14072)
   no enzyme is linked to this step in the database
13. UDP-α-D-glucose + scopoletin => H+ + scopolin + UDP (EC 2.4.1.128; SCOPOLETIN-GLUCOSYLTRANSFERASE-RXN)
   no enzyme is linked to this step in the database
   follows step 7
14. esculetin + D-glucopyranose <=> esculin + H2O (EC 2.4.1; RXN-13470)
   no enzyme is linked to this step in the database
   follows step 6

Genes (14): Aco013943, Aco027752, Aco020618, Aco007727, Aco006987, Aco010091, Aco012235, Aco008311, Aco011149, Aco007124, Aco023780, Aco021909, Aco004121, Aco017493

Identifier: PWY-7186
Synonyms: post-harvest physiological deterioration hydroxycoumarin and hydrocycoumarin glucoside biosynthesis; PPD hydroxycoumarin and hydrocycoumarin glucoside biosynthesis
Pathway class: Coumarins Biosynthesis
Sub-pathways: phenylpropanoid biosynthesis, initial reactions

Summary (from the reference record of this pathway):
General Background In cassava, rapid post-harvest physiological deterioration (PPD) causes significant losses for farmers each year. Cassava is an important staple food crop in developing countries and serves as the second highest source of calories in sub-Saharan Africa. Unfortunately, around a quarter of the annual cassava crop can be lost due to PPD in Africa [PMID 21526968]. Therefore, efforts are underway to characterize the biochemical pathways that contribute to PPD. The formation of scopolin,scopoletin, esculin, and esculetin begins in cassava plants shortly after they are cut and there is strong evidence that scopoletin contributes to the deterioration of cassava tubers. Scopoletin (7-hydroxy-6-methoxy coumarin) is a hydroxycoumarin. It is found in a number of plant species including Arabidopsis, cassava, sweet potato, sunflower, cotton and tobacco [PMID 19004461, 18547395]. Scopoletin is thought to be involved in plant defense responses. In tobacco, accumulation of scopoletin was shown to strongly correlate with tobacco mosaic virus-induced localized acquired resistance [PMID 12060240]. Scopoletin appears to have many pharmacological effects as well, such as antidepressant [PMID 20599906], anti-arthritic [PMID 21078410],and anti-gastro-esophageal inflammatory [PMID 21163341]. It may also help to ameliorate insulin resistance [PMID 20886413] treat of hypertriglyceridemia [PMID 17786283]. In addition, it was also shown to have antitermite activity [PMID 20563628]. About This Pathway Despite the importance of this pathway for plant and human health, many details on the reactions and enzymes involved in scopolin and scopoletin biosynythesis remain unclear, and may differ between different species. The first reaction, presumably catalyzed by a phenylalanine ammonia lyase in cassava, is likely found in all species. However, the downstream reactions including hydroxylations, isomerizations, etc., are generally less-well characterized and likely less conserved. For instance, genetic and biochemical evidence in Arabidopsis support the conclusion that in this species scopoletin is derived from feruloyl-CoA, not ferulate [PMID 18547395], as shown in the scopoletin biosynthesis parthway. However, experiments carried out using isotopically labeled substrates did not reveal a CoA dependence for scopolin biosynthesis in cassava as depicted in this pathway [PMID 19004461]. At least three different biosynthetic routes for scopolin have been suggested [PMID 19004461] however, isotopic feeding experiments reveal that the dominant pathway for scopolin biosynthesis proceeds through ferulate. In contrast, esculetin and esculin are primarily made via 2'4'-dihydroxycinnamate. Only a small amount of esculetin is methylated to form scopoletin in Manihot esculenta [PMID 19004461].
